# Fatty acid degradation - Paenibacillus donghaensis
KEGG pathway pdh00071
Organism: Paenibacillus donghaensis (Prokaryotes > Bacteria > Bacilli > Paenibacillus)
Derived from the reference map by orthology, which does not show that the pathway is active here.
Class: Metabolism > Lipid metabolism

## Reactions
* Hexadecanoic acid <=> Palmitoyl-CoA. ATP + Hexadecanoic acid + CoA <=> AMP + Palmitoyl-CoA + Diphosphate (R01280, EC 6.2.1.3). Catalysed by long-chain-fatty-acid---CoA ligase: B9T62_36465.
* Primary alcohol <=> Aldehyde. Primary alcohol + NAD+ <=> Aldehyde + NADH + H+ (R00623, EC 1.1.1.1). Catalysed by acetaldehyde dehydrogenase / alcohol dehydrogenase: B9T62_21575.
* Aldehyde <=> Fatty acid. Aldehyde + NAD+ + H2O <=> Fatty acid + NADH + H+ (R00631, EC 1.2.1.3). Catalysed by aldehyde dehydrogenase (NAD+): B9T62_30255.
* Fatty acid => alpha-Hydroxy fatty acid. [Reduced NADPH---hemoprotein reductase] + Fatty acid + Oxygen <=> alpha-Hydroxy fatty acid + [Oxidized NADPH---hemoprotein reductase] + H2O (R04121, EC 1.14.14.1). Catalysed by cytochrome P450 / NADPH-cytochrome P450 reductase: B9T62_31485.

## Modules complete in this genome
* beta-Oxidation, acyl-CoA synthesis (M00086)
